DUMP biosynthesis in Phaeovulum vinaykumarii

Class: Pyrimidine metabolism. Proteins placed by automatic annotation (unreviewed entries).

Sub-pathway: dUMP from dCTP (dUTP route)
Step 2 of 2: dUTP diphosphatase (EC 3.6.1.23). Genes: dut (SAMN05421795_102495, A0A1N7L3C9)
  dUTP + H2O = dUMP + diphosphate + H(+) [RHEA:10248]
